# Lipid metabolism > glycerolipid biosynthesis > triacylglycerol > acyl-CoA:diacylglycerol acyltransferase activities

Organism: Panicum hallii
Source: MapMan bin assignment (PLAZA 5.0)

Lipid metabolism > glycerolipid biosynthesis > triacylglycerol > acyl-CoA:diacylglycerol acyltransferase activities > acyl-CoA:diacylglycerol acyltransferase (DGAT1) (2):
- Pahal.3G145800
- Pahal.4G109100

Lipid metabolism > glycerolipid biosynthesis > triacylglycerol > acyl-CoA:diacylglycerol acyltransferase activities > acyl-CoA:diacylglycerol acyltransferase (DGAT2) (3):
- Pahal.4G241000
- Pahal.1G370400
- Pahal.6G163000

Lipid metabolism > glycerolipid biosynthesis > triacylglycerol > acyl-CoA:diacylglycerol acyltransferase activities > cytosolic acyl-CoA:diacylglycerol acyltransferase (DGAT3) (1):
- Pahal.3G110400

Identifier: 5.2.3.1
Parent bin: Lipid metabolism > glycerolipid biosynthesis > triacylglycerol
Child terms with annotated genes: Lipid metabolism > glycerolipid biosynthesis > triacylglycerol > acyl-CoA:diacylglycerol acyltransferase activities > acyl-CoA:diacylglycerol acyltransferase (DGAT1) (2); Lipid metabolism > glycerolipid biosynthesis > triacylglycerol > acyl-CoA:diacylglycerol acyltransferase activities > acyl-CoA:diacylglycerol acyltransferase (DGAT2) (3); Lipid metabolism > glycerolipid biosynthesis > triacylglycerol > acyl-CoA:diacylglycerol acyltransferase activities > cytosolic acyl-CoA:diacylglycerol acyltransferase (DGAT3) (1)
